MapMan bin: RNA biosynthesis > RNA polymerase II-dependent transcription > transcription initiation > TATA box-binding protein (TBP) regulation > NC2 regulator heterodimer
Species: Helianthus annuus
Database: MapMan bin assignment (PLAZA 5.0)
Identifier: 15.3.3.6.1
Parent bin: RNA biosynthesis > RNA polymerase II-dependent transcription > transcription initiation > TATA box-binding protein (TBP) regulation
Child terms with annotated genes: RNA biosynthesis > RNA polymerase II-dependent transcription > transcription initiation > TATA box-binding protein (TBP) regulation > NC2 regulator heterodimer > component alpha (4); RNA biosynthesis > RNA polymerase II-dependent transcription > transcription initiation > TATA box-binding protein (TBP) regulation > NC2 regulator heterodimer > component beta (4)

RNA biosynthesis > RNA polymerase II-dependent transcription > transcription initiation > TATA box-binding protein (TBP) regulation > NC2 regulator heterodimer > component alpha (4):
- HanXRQChr11g0341281
- HanXRQChr01g0005521
- HanXRQChr17g0564021
- HanXRQChr03g0091651

RNA biosynthesis > RNA polymerase II-dependent transcription > transcription initiation > TATA box-binding protein (TBP) regulation > NC2 regulator heterodimer > component beta (4):
HanXRQChr16g0502041, HanXRQChr09g0269851, HanXRQChr09g0269861, HanXRQChr04g0109851
